Pathway: Protein export - Metapseudomonas otitidis
KEGG pathway poj03060
Organism: Metapseudomonas otitidis (Prokaryotes > Bacteria > other Gammaproteobacteria > Metapseudomonas)
Derived from the reference map by orthology, which does not show that the pathway is active here.
Class: Genetic Information Processing > Folding, sorting and degradation

[Genes]
  secA (PtoMrB4_12550): protein translocase subunit SecA [K03070; EC 7.4.2.8]
  secB (PtoMrB4_52790): protein-export protein SecB [K03071]
  secD (PtoMrB4_45620): protein translocase subunit SecD [K03072]
  secE (PtoMrB4_06490): protein translocase subunit SecE [K03073]
  secF (PtoMrB4_45610): protein-export membrane protein SecF [K03074]
  secG (PtoMrB4_48620): protein-export membrane protein SecG [K03075]
  secY (PtoMrB4_06820): protein translocase subunit SecY [K03076]
  lepB (PtoMrB4_16030): signal peptidase I [K03100; EC 3.4.21.89]
  lspA (PtoMrB4_10800): lipoprotein signal peptidase [K03101; EC 3.4.23.36]
  ffh (PtoMrB4_45070): signal recognition particle protein [K03106; EC 3.6.5.4]
  PtoMrB4_03570: hypothetical protein [K03110]
  tatA (PtoMrB4_52310): Sec-independent protein translocase protein TatA [K03116]
  PtoMrB4_52320: hypothetical protein [K03117]
  tatC (PtoMrB4_52330): Sec-independent protein translocase protein TatC [K03118]
  PtoMrB4_45630: preprotein translocase subunit YajC [K03210]
  yidC (PtoMrB4_55920): membrane protein insertase YidC [K03217]
